Organism: Gluconobacter oxydans DSM 3504, genome GCF_000583855.1 (Alphaproteobacteria); 6 of 8 orthologous groups of one pathway present.

- UbiE, Ubiquinone/menaquinone biosynthesis C-methylase UbiE/MenG (COG2226): GLS_RS01145 (WP_024716992.1, 201 aa), GLS_RS07935 (WP_193363801.1, 216 aa), GLS_RS10005 (WP_011253381.1, 226 aa), GLS_RS10880 (WP_041112232.1, 292 aa), GLS_RS12850 (WP_011253996.1, 262 aa)
- BioF, 7-keto-8-aminopelargonate synthetase (COG0156; EC 2.3.1.47): GLS_RS04045 (WP_041111330.1, 392 aa), GLS_RS08850 (WP_011253160.1, 405 aa), GLS_RS10975 (WP_041112247.1, 397 aa)
  6-carboxyhexanoyl-[ACP] + L-alanine + H(+) = (8S)-8-amino-7-oxononanoate + holo-[ACP] + CO2
- BioA, Adenosylmethionine-8-amino-7-oxononanoate aminotransferase (COG0161; EC 2.6.1.62): GLS_RS04040 (WP_052327457.1, 426 aa)
  (8S)-8-amino-7-oxononanoate + S-adenosyl-L-methionine = S-adenosyl-4-methylsulfanyl-2-oxobutanoate + (7R,8S)-7,8-diammoniononanoate
- BioD, Dethiobiotin synthetase (COG0132; EC 6.3.3.3): GLS_RS04060 (WP_041111333.1, 216 aa)
  (7R,8S)-7,8-diammoniononanoate + CO2 + ATP = (4R,5S)-dethiobiotin + ADP + phosphate + 3 H(+)
- BioB, Biotin synthase (COG0502; EC 2.8.1.6): GLS_RS10850 (WP_041112227.1, 346 aa)
  (4R,5S)-dethiobiotin + (sulfur carrier)-SH + 2 reduced [2Fe-2S]-[ferredoxin] + 2 S-adenosyl-L-methionine = (sulfur carrier)-H + biotin + 2 5'-deoxyadenosine + 2 L-methionine + 2 oxidized [2Fe-2S]-[ferredoxin]
- BirA2, Biotin-protein ligase (COG0340; EC 6.3.4.15): GLS_RS00420 (WP_041110492.1, 243 aa)
  biotin + L-lysyl-[protein] + ATP = N(6)-biotinyl-L-lysyl-[protein] + AMP + diphosphate + H(+)
Not found in this genome: CypX (COG2124), BioW (COG1424)

Pathway or system: Biotin biosynthesis.
